Pathway: Steroid hormone biosynthesis - Thamnophis sirtalis (common garter snake)
KEGG pathway tsr00140
Organism: Thamnophis sirtalis (common garter snake) (Eukaryotes > Animals > Reptiles > Squamata)
The steps and any description are KEGG's general ones. This genome's genes are matched to them by orthology.
Only part of this genome's gene assignments is listed here.
Class: Metabolism > Lipid metabolism

C19-Steroid hormone biosynthesis (androgen backdoor pathway), pregnenolone => androsterone => dihydrotestosterone (module M00977, complete in this genome)
(1) Pregnenolone => 17alpha-Hydroxypregnenolone. Pregnenolone + [Reduced NADPH---hemoprotein reductase] + Oxygen <=> 17alpha-Hydroxypregnenolone + [Oxidized NADPH---hemoprotein reductase] + H2O (R03783, EC 1.14.14.19). Catalysed by steroid 17alpha-monooxygenase / 17alpha-hydroxyprogesterone deacetylase: CYP17A1 (106541312).
(2) 17alpha-Hydroxypregnenolone <=> 17alpha-Hydroxyprogesterone. 17alpha-Hydroxypregnenolone + NAD+ <=> 17alpha-Hydroxyprogesterone + NADH + H+ (R03327, EC 1.1.1.145, 5.3.3.1). Catalysed by 3beta-hydroxy-Delta5-steroid dehydrogenase / steroid Delta-isomerase: 106542700.
(3) 17alpha-Hydroxyprogesterone => 5alpha-Pregnan-17alpha-ol-3,20-dione. 5alpha-Pregnan-17alpha-ol-3,20-dione + NADP+ <=> 17alpha-Hydroxyprogesterone + NADPH + H+ (R13215, EC 1.3.1.22). Catalysed by 3-oxo-5-alpha-steroid 4-dehydrogenase 1: SRD5A1 (106550141).
(4) 5alpha-Pregnan-17alpha-ol-3,20-dione => 5alpha-Pregnane-3alpha,17alpha-diol-20-one. 5alpha-Pregnan-17alpha-ol-3,20-dione + NADH + H+ <=> 5alpha-Pregnane-3alpha,17alpha-diol-20-one + NAD+ (R13216, EC 1.1.1.239). Catalysed by 17beta-estradiol 17-dehydrogenase / all-trans-retinol dehydrogenase (NAD+) / 3alpha(17beta)-hydroxysteroid dehydrogenase (NAD+): HSD17B6 (106545328).
(5) 5alpha-Pregnane-3alpha,17alpha-diol-20-one => Androsterone. 5alpha-Pregnane-3alpha,17alpha-diol-20-one + [Reduced NADPH---hemoprotein reductase] + Oxygen <=> Androsterone + Acetate + [Oxidized NADPH---hemoprotein reductase] + H2O (R13218, EC 1.14.14.32). Catalysed by steroid 17alpha-monooxygenase / 17alpha-hydroxyprogesterone deacetylase: CYP17A1.
(6) Androsterone => Androstan-3alpha,17beta-diol. Androsterone + NADPH + H+ <=> Androstan-3alpha,17beta-diol + NADP+ (R13219, EC 1.1.1.64). Catalysed by testosterone 17beta-dehydrogenase (NADP+): HSD17B3 (106537488).
(7) Androstan-3alpha,17beta-diol <=> Dihydrotestosterone. Androstan-3alpha,17beta-diol + NAD+ <=> Dihydrotestosterone + NADH + H+ (R04330, EC 1.1.1.239, 1.1.1.-). Catalysed by 17beta-estradiol 17-dehydrogenase / all-trans-retinol dehydrogenase (NAD+) / 3alpha(17beta)-hydroxysteroid dehydrogenase (NAD+): HSD17B6; 11-cis-retinol dehydrogenase / 3alpha-hydroxysteroid dehydrogenase: RDH5 (106544310).

Steroid hormone biosynthesis, cholesterol => pregnenolone => progesterone (module M00107, complete in this genome)
(1) Cholesterol => 20alpha-Hydroxycholesterol. Cholesterol + Oxygen + 2 H+ + 2 Reduced adrenal ferredoxin <=> 20alpha-Hydroxycholesterol + H2O + 2 Oxidized adrenal ferredoxin (R01454, EC 1.14.15.6). Catalysed by cholesterol monooxygenase (side-chain-cleaving): CYP11A1 (106553315).
(2) 20alpha-Hydroxycholesterol => 20alpha,22beta-Dihydroxycholesterol. 20alpha-Hydroxycholesterol + Oxygen + 2 Reduced adrenal ferredoxin + 2 H+ <=> 20alpha,22beta-Dihydroxycholesterol + H2O + 2 Oxidized adrenal ferredoxin (R04854, EC 1.14.15.6). Catalysed by cholesterol monooxygenase (side-chain-cleaving): CYP11A1.
(3) From the substrate of step 1: Cholesterol => 22(R)-Hydroxycholesterol. Cholesterol + Oxygen + 2 Reduced adrenal ferredoxin + 2 H+ <=> 22(R)-Hydroxycholesterol + H2O + 2 Oxidized adrenal ferredoxin (R02723, EC 1.14.15.6). Catalysed by cholesterol monooxygenase (side-chain-cleaving): CYP11A1.
(4) 22(R)-Hydroxycholesterol => 20alpha,22beta-Dihydroxycholesterol. 22(R)-Hydroxycholesterol + Oxygen + 2 Reduced adrenal ferredoxin + 2 H+ <=> 20alpha,22beta-Dihydroxycholesterol + H2O + 2 Oxidized adrenal ferredoxin (R04855, EC 1.14.15.6). Catalysed by cholesterol monooxygenase (side-chain-cleaving): CYP11A1.
(5) 20alpha,22beta-Dihydroxycholesterol => Pregnenolone. 20alpha,22beta-Dihydroxycholesterol + Oxygen + 2 Reduced adrenal ferredoxin + 2 H+ <=> 4-Methylpentanal + Pregnenolone + 2 H2O + 2 Oxidized adrenal ferredoxin (R03933, EC 1.14.15.6). Catalysed by cholesterol monooxygenase (side-chain-cleaving): CYP11A1.
(6) Pregnenolone <=> Progesterone. Pregnenolone + NAD+ <=> Progesterone + NADH + H+ (R02216, EC 1.1.1.145, 5.3.3.1). Catalysed by 3beta-hydroxy-Delta5-steroid dehydrogenase / steroid Delta-isomerase: 106542700.

C19-Steroid hormone biosynthesis, pregnenolone => testosterone => dihydrotestosterone (module M00976, complete in this genome)
(1) Pregnenolone => 17alpha-Hydroxypregnenolone. Reaction R03783 (CYP17A1), as in step 1 of module M00977.
(2) 17alpha-Hydroxypregnenolone => Dehydroepiandrosterone. 17alpha-Hydroxypregnenolone + [Reduced NADPH---hemoprotein reductase] + Oxygen <=> Dehydroepiandrosterone + Acetate + [Oxidized NADPH---hemoprotein reductase] + H2O (R08517, EC 1.14.14.32). Catalysed by steroid 17alpha-monooxygenase / 17alpha-hydroxyprogesterone deacetylase: CYP17A1.
(3) Dehydroepiandrosterone => Androstenedione. Dehydroepiandrosterone + NAD+ <=> Androstenedione + NADH + H+ (R01837, EC 1.1.1.145, 5.3.3.1). Catalysed by 3beta-hydroxy-Delta5-steroid dehydrogenase / steroid Delta-isomerase: 106542700.
(4) Androstenedione <=> Testosterone. Testosterone + NAD+ <=> Androstenedione + NADH + H+ (R01836, EC 1.1.1.239). Catalysed by 17beta-estradiol 17-dehydrogenase / all-trans-retinol dehydrogenase (NAD+) / 3alpha(17beta)-hydroxysteroid dehydrogenase (NAD+): HSD17B6. Alternatively: Testosterone + NADP+ <=> Androstenedione + NADPH + H+ (R01838, EC 1.1.1.64). Catalysed by testosterone 17beta-dehydrogenase (NADP+): HSD17B3.
(5) Testosterone => Dihydrotestosterone. Dihydrotestosterone + NADP+ <=> Testosterone + NADPH + H+ (R02497, EC 1.3.1.22). Catalysed by 3-oxo-5-alpha-steroid 4-dehydrogenase 1: SRD5A1; 3-oxo-5-alpha-steroid 4-dehydrogenase 2: SRD5A2 (106537983).

C21-Steroid hormone biosynthesis, progesterone => cortisol/cortisone (module M00109, partly present)
(1) Progesterone => 17alpha-Hydroxyprogesterone. Progesterone + [Reduced NADPH---hemoprotein reductase] + Oxygen <=> 17alpha-Hydroxyprogesterone + [Oxidized NADPH---hemoprotein reductase] + H2O (R02211, EC 1.14.14.19). Catalysed by steroid 17alpha-monooxygenase / 17alpha-hydroxyprogesterone deacetylase: CYP17A1.
(2) 17alpha-Hydroxyprogesterone => 11-Deoxycortisol. Reaction R03326.
(3) 11-Deoxycortisol => Cortisol. 11-Deoxycortisol + 2 Reduced ferredoxin + Oxygen + 2 H+ <=> Cortisol + 2 Oxidized ferredoxin + H2O (R02843, EC 1.14.15.4). Catalysed by steroid 11beta-monooxygenase: 106545562.
(4) Cortisol => Cortisone. Cortisol + NAD+ <=> Cortisone + NADH + H+ (R02834, EC 1.1.1.-). Catalysed by corticosteroid 11-beta-dehydrogenase isozyme 2: HSD11B2 (106551703). Alternatively: Cortisol + NADP+ <=> Cortisone + NADPH + H+ (R02836, EC 1.1.1.146). Catalysed by corticosteroid 11-beta-dehydrogenase isozyme 1: HSD11B1 (106539582).

Further reactions
11-Deoxycorticosterone => Corticosterone. 11-Deoxycorticosterone + 2 Reduced ferredoxin + Oxygen + 2 H+ <=> Corticosterone + 2 Oxidized ferredoxin + H2O (R03851, EC 1.14.15.4). Catalysed by steroid 11beta-monooxygenase: 106545562.
21-Hydroxypregnenolone => 11-Deoxycorticosterone. 21-Hydroxypregnenolone + NAD+ <=> 11-Deoxycorticosterone + NADH + H+ (R04163, EC 1.1.1.145, 5.3.3.1). Catalysed by 3beta-hydroxy-Delta5-steroid dehydrogenase / steroid Delta-isomerase: 106542700.
11-Deoxycorticosterone => 5alpha-Dihydrodeoxycorticosterone. 11-Deoxycorticosterone + NADPH + H+ <=> 5alpha-Dihydrodeoxycorticosterone + NADP+ (R08954, EC 1.3.1.22). Catalysed by 3-oxo-5-alpha-steroid 4-dehydrogenase 1: SRD5A1; 3-oxo-5-alpha-steroid 4-dehydrogenase 2: SRD5A2.
Pregnenolone => 3beta-Hydroxypregn-5-en-20-one sulfate. Pregnenolone + Sulfate <=> 3beta-Hydroxypregn-5-en-20-one sulfate + H2O (R08942, EC 3.1.6.2). Catalysed by steryl-sulfatase: STS (106551577).
Pregnenolone => 7alpha-Hydroxypregnenolone. Pregnenolone + NADPH + H+ + Oxygen <=> 7alpha-Hydroxypregnenolone + NADP+ + H2O (R08943, EC 1.14.14.29). Catalysed by 25/26-hydroxycholesterol 7alpha-hydroxylase: CYP7B1 (106540924).
Pregnenolone => 3beta-Hydroxypregn-5-en-20-one sulfate. Pregnenolone + 3'-Phosphoadenylyl sulfate <=> 3beta-Hydroxypregn-5-en-20-one sulfate + Adenosine 3',5'-bisphosphate (R08978, EC 2.8.2.2). Catalysed by alcohol sulfotransferase: 106538457, SULT2B1 (106538474).
17alpha,21-Dihydroxypregnenolone => 11-Deoxycortisol. 11-Deoxycortisol + H+ + NADH <=> 17alpha,21-Dihydroxypregnenolone + NAD+ (R04849, EC 1.1.1.145, 5.3.3.1). Catalysed by 3beta-hydroxy-Delta5-steroid dehydrogenase / steroid Delta-isomerase: 106542700.
17alpha,21-Dihydroxypregnenolone => 11beta,17alpha,21-Trihydroxypregnenolone. 17alpha,21-Dihydroxypregnenolone + 2 Reduced ferredoxin + Oxygen + 2 H+ <=> 11beta,17alpha,21-Trihydroxypregnenolone + 2 Oxidized ferredoxin + H2O (R04850, EC 1.14.15.4). Catalysed by steroid 11beta-monooxygenase: 106545562.
11beta,17alpha,21-Trihydroxypregnenolone => Cortisol. Cortisol + H+ + NADH <=> 11beta,17alpha,21-Trihydroxypregnenolone + NAD+ (R02840, EC 1.1.1.145, 5.3.3.1). Catalysed by 3beta-hydroxy-Delta5-steroid dehydrogenase / steroid Delta-isomerase: 106542700.
Cortisol => Dihydrocortisol. Dihydrocortisol + NADP+ <=> Cortisol + NADPH + H+ (R02841, EC 1.3.1.3). Catalysed by 3-oxo-5-beta-steroid 4-dehydrogenase: AKR1D1 (106542905).
11beta-Hydroxyandrost-4-ene-3,17-dione => Adrenosterone. 11beta-Hydroxyandrost-4-ene-3,17-dione + NADP+ <=> Adrenosterone + NADPH + H+ (R04758, EC 1.1.1.146). Catalysed by corticosteroid 11-beta-dehydrogenase isozyme 1: HSD11B1.
11beta-Hydroxyandrost-4-ene-3,17-dione => 11beta,17beta-Dihydroxy-4-androsten-3-one. 11beta,17beta-Dihydroxy-4-androsten-3-one + NAD+ <=> 11beta-Hydroxyandrost-4-ene-3,17-dione + NADH + H+ (R08945, EC 1.1.1.62). Catalysed by 17beta-estradiol 17-dehydrogenase / very-long-chain 3-oxoacyl-CoA reductase: HSD17B12 (106550332); 17beta-estradiol 17-dehydrogenase / all-trans-retinol dehydrogenase (NAD+) / 3alpha(17beta)-hydroxysteroid dehydrogenase (NAD+): HSD17B6.
11beta-Hydroxyandrost-4-ene-3,17-dione => 11beta,17beta-Dihydroxy-4-androsten-3-one. 11beta,17beta-Dihydroxy-4-androsten-3-one + NADP+ <=> 11beta-Hydroxyandrost-4-ene-3,17-dione + NADPH + H+ (R08980, EC 1.1.1.62). Catalysed by 17beta-estradiol 17-dehydrogenase / very-long-chain 3-oxoacyl-CoA reductase: HSD17B12; 17beta-estradiol 17-dehydrogenase / all-trans-retinol dehydrogenase (NAD+) / 3alpha(17beta)-hydroxysteroid dehydrogenase (NAD+): HSD17B6.
17alpha-Hydroxyprogesterone => 21-Deoxycortisol. 17alpha-Hydroxyprogesterone + 2 Reduced ferredoxin + Oxygen + 2 H+ <=> 21-Deoxycortisol + 2 Oxidized ferredoxin + H2O (R03329, EC 1.14.15.4). Catalysed by steroid 11beta-monooxygenase: 106545562.
21-Deoxycortisol => 11beta-Hydroxyandrost-4-ene-3,17-dione. 21-Deoxycortisol + [Reduced NADPH---hemoprotein reductase] + Oxygen <=> 11beta-Hydroxyandrost-4-ene-3,17-dione + Acetate + [Oxidized NADPH---hemoprotein reductase] + H2O (R13460, EC 1.14.14.32). Catalysed by steroid 17alpha-monooxygenase / 17alpha-hydroxyprogesterone deacetylase: CYP17A1.
17alpha-Hydroxyprogesterone => Androstenedione. 17alpha-Hydroxyprogesterone + [Reduced NADPH---hemoprotein reductase] + Oxygen <=> Androstenedione + Acetate + [Oxidized NADPH---hemoprotein reductase] + H2O (R08518, EC 1.14.14.32). Catalysed by steroid 17alpha-monooxygenase / 17alpha-hydroxyprogesterone deacetylase: CYP17A1.
Androstenedione => 5beta-Androstane-3,17-dione. 5beta-Androstane-3,17-dione + NADP+ <=> H+ + NADPH + Androstenedione (R01835, EC 1.3.1.3). Catalysed by 3-oxo-5-beta-steroid 4-dehydrogenase: AKR1D1.
Etiocholanolone => Etiocholan-3alpha-ol-17-one 3-glucuronide. Etiocholanolone + UDP-glucuronate <=> Etiocholan-3alpha-ol-17-one 3-glucuronide + UDP (R04352, EC 2.4.1.17). Catalysed by glucuronosyltransferase: UGT1A1 (106542134), 106554926.
Androstenedione => 11beta-Hydroxyandrost-4-ene-3,17-dione. 2 Reduced adrenal ferredoxin + Androstenedione + Oxygen + 2 H+ <=> 11beta-Hydroxyandrost-4-ene-3,17-dione + 2 Oxidized adrenal ferredoxin + H2O (R02725, EC 1.14.15.4). Catalysed by steroid 11beta-monooxygenase: 106545562.
Androstenedione => 5alpha-Androstane-3,17-dione. 5alpha-Androstane-3,17-dione + NADP+ <=> Androstenedione + NADPH + H+ (R10242, EC 1.3.1.22). Catalysed by 3-oxo-5-alpha-steroid 4-dehydrogenase 1: SRD5A1; 3-oxo-5-alpha-steroid 4-dehydrogenase 2: SRD5A2.
5alpha-Androstane-3,17-dione => Androsterone. Androsterone + NAD+ <=> 5alpha-Androstane-3,17-dione + NADH + H+ (R02476, EC 1.1.1.239, 1.1.1.-). Catalysed by 17beta-estradiol 17-dehydrogenase / all-trans-retinol dehydrogenase (NAD+) / 3alpha(17beta)-hydroxysteroid dehydrogenase (NAD+): HSD17B6; 11-cis-retinol dehydrogenase / 3alpha-hydroxysteroid dehydrogenase: RDH5.
Androsterone => Androsterone glucuronide. Androsterone + UDP-glucuronate <=> Androsterone glucuronide + UDP (R02478, EC 2.4.1.17). Catalysed by glucuronosyltransferase: UGT1A1, 106554926.
5alpha-Androstane-3,17-dione => Dihydrotestosterone. 5alpha-Androstane-3,17-dione + NADPH + H+ <=> Dihydrotestosterone + NADP+ (R13220, EC 1.1.1.64). Catalysed by testosterone 17beta-dehydrogenase (NADP+): HSD17B3.
Cholesterol => Cholesterol sulfate. Cholesterol + Sulfate <=> Cholesterol sulfate + H2O (R08941, EC 3.1.6.2). Catalysed by steryl-sulfatase: STS.
Cholesterol => Cholesterol sulfate. Cholesterol + 3'-Phosphoadenylyl sulfate <=> Cholesterol sulfate + Adenosine 3',5'-bisphosphate (R08977, EC 2.8.2.2). Catalysed by alcohol sulfotransferase: 106538457, SULT2B1.
20alpha-Hydroxycholesterol => 17alpha,20alpha-Dihydroxycholesterol. 20alpha-Hydroxycholesterol + [Reduced NADPH---hemoprotein reductase] + Oxygen <=> 17alpha,20alpha-Dihydroxycholesterol + [Oxidized NADPH---hemoprotein reductase] + H2O (R04853, EC 1.14.14.19). Catalysed by steroid 17alpha-monooxygenase / 17alpha-hydroxyprogesterone deacetylase: CYP17A1.
17alpha,20alpha-Dihydroxycholesterol => 4-Methylpentanal + 17alpha-Hydroxypregnenolone. 17alpha,20alpha-Dihydroxycholesterol + 2 Oxygen + 4 H+ + 4 Reduced adrenal ferredoxin <=> 17alpha-Hydroxypregnenolone + 4-Methylpentanal + 3 H2O + 4 Oxidized adrenal ferredoxin (R04676, EC 1.14.15.6). Catalysed by cholesterol monooxygenase (side-chain-cleaving): CYP11A1.
Progesterone => 5alpha-Pregnane-3,20-dione. 5alpha-Pregnane-3,20-dione + NADP+ <=> Progesterone + NADPH + H+ (R02208, EC 1.3.1.22). Catalysed by 3-oxo-5-alpha-steroid 4-dehydrogenase 1: SRD5A1; 3-oxo-5-alpha-steroid 4-dehydrogenase 2: SRD5A2.
Allopregnanolone => 5alpha-Pregnane-3alpha,17alpha-diol-20-one. Allopregnanolone + [Reduced NADPH---hemoprotein reductase] + Oxygen <=> 5alpha-Pregnane-3alpha,17alpha-diol-20-one + [Oxidized NADPH---hemoprotein reductase] + H2O (R13213, EC 1.14.14.19). Catalysed by steroid 17alpha-monooxygenase / 17alpha-hydroxyprogesterone deacetylase: CYP17A1.
5alpha-Pregnane-3,20-dione => 5alpha-Pregnan-17alpha-ol-3,20-dione. 5alpha-Pregnane-3,20-dione + [Reduced NADPH---hemoprotein reductase] + Oxygen <=> 5alpha-Pregnan-17alpha-ol-3,20-dione + [Oxidized NADPH---hemoprotein reductase] + H2O (R13212, EC 1.14.14.19). Catalysed by steroid 17alpha-monooxygenase / 17alpha-hydroxyprogesterone deacetylase: CYP17A1.
Progesterone <=> 5beta-Pregnane-3,20-dione. 5beta-Pregnane-3,20-dione + Acceptor <=> Progesterone + Reduced acceptor (R02215, EC 1.3.99.6). Catalysed by 3-oxo-5-beta-steroid 4-dehydrogenase: AKR1D1.
Progesterone => 11beta-Hydroxyprogesterone. Progesterone + 2 Reduced ferredoxin + Oxygen + 2 H+ <=> 11beta-Hydroxyprogesterone + 2 Oxidized ferredoxin + H2O (R02218, EC 1.14.15.4). Catalysed by steroid 11beta-monooxygenase: 106545562.
Corticosterone => 11-Dehydrocorticosterone. Corticosterone + NAD+ <=> 11-Dehydrocorticosterone + NADH + H+ (R03847, EC 1.1.1.-). Catalysed by corticosteroid 11-beta-dehydrogenase isozyme 2: HSD11B2.
Corticosterone => 11-Dehydrocorticosterone. Corticosterone + NADP+ <=> 11-Dehydrocorticosterone + NADPH + H+ (R03848, EC 1.1.1.146). Catalysed by corticosteroid 11-beta-dehydrogenase isozyme 1: HSD11B1.
11beta-Hydroxyprogesterone => 21-Deoxycortisol. 21-Deoxycortisol + [Oxidized NADPH---hemoprotein reductase] + H2O <=> 11beta-Hydroxyprogesterone + [Reduced NADPH---hemoprotein reductase] + Oxygen (R04852, EC 1.14.14.19). Catalysed by steroid 17alpha-monooxygenase / 17alpha-hydroxyprogesterone deacetylase: CYP17A1.
Progesterone => 5beta-Pregnane-3,20-dione. Progesterone + NADPH + H+ <=> 5beta-Pregnane-3,20-dione + NADP+ (R02219, EC 1.3.1.3). Catalysed by 3-oxo-5-beta-steroid 4-dehydrogenase: AKR1D1.
Dehydroepiandrosterone => Dehydroepiandrosterone sulfate. 3'-Phosphoadenylyl sulfate + Dehydroepiandrosterone <=> Adenosine 3',5'-bisphosphate + Dehydroepiandrosterone sulfate (R03405, EC 2.8.2.2). Catalysed by alcohol sulfotransferase: 106538457, SULT2B1.
Dehydroepiandrosterone sulfate => Dehydroepiandrosterone. Dehydroepiandrosterone sulfate + H2O <=> Dehydroepiandrosterone + Sulfate (R03404, EC 3.1.6.2). Catalysed by steryl-sulfatase: STS.
Androstenediol => Testosterone. Testosterone + H+ + NADH <=> Androstenediol + NAD+ (R02499, EC 1.1.1.145, 5.3.3.1). Catalysed by 3beta-hydroxy-Delta5-steroid dehydrogenase / steroid Delta-isomerase: 106542700.
Testosterone => 5beta-Dihydrotestosterone. 5beta-Dihydrotestosterone + NADP+ <=> Testosterone + NADPH + H+ (R02498, EC 1.3.1.3). Catalysed by 3-oxo-5-beta-steroid 4-dehydrogenase: AKR1D1.
Estradiol-17beta <=> Estrone. Estradiol-17beta + NAD+ <=> Estrone + NADH + H+ (R02352, EC 1.1.1.62). Catalysed by 17beta-estradiol 17-dehydrogenase / very-long-chain 3-oxoacyl-CoA reductase: HSD17B12; 17beta-estradiol 17-dehydrogenase / all-trans-retinol dehydrogenase (NAD+) / 3alpha(17beta)-hydroxysteroid dehydrogenase (NAD+): HSD17B6.
2-Methoxyestrone => 2-Methoxyestrone 3-glucuronide. 2-Methoxyestrone + UDP-glucuronate <=> 2-Methoxyestrone 3-glucuronide + UDP (R04353, EC 2.4.1.17). Catalysed by glucuronosyltransferase: UGT1A1, 106554926.
Estrone => Estrone glucuronide. Estrone + UDP-glucuronate <=> Estrone glucuronide + UDP (R02358, EC 2.4.1.17). Catalysed by glucuronosyltransferase: UGT1A1, 106554926.
Estradiol-17beta <=> Estrone. Estradiol-17beta + NADP+ <=> Estrone + NADPH + H+ (R02353, EC 1.1.1.62). Catalysed by 17beta-estradiol 17-dehydrogenase / very-long-chain 3-oxoacyl-CoA reductase: HSD17B12; 17beta-estradiol 17-dehydrogenase / all-trans-retinol dehydrogenase (NAD+) / 3alpha(17beta)-hydroxysteroid dehydrogenase (NAD+): HSD17B6.
Estradiol-17beta => 2-Hydroxyestradiol. Estradiol-17beta + H+ + Oxygen + NADH <=> 2-Hydroxyestradiol + NAD+ + H2O (R03088, EC 1.14.14.1). Catalysed by cytochrome P450 family 1 subfamily B1: CYP1B1 (106557416).
2-Methoxy-17beta-estradiol => 2-Methoxy-estradiol-17beta 3-glucuronide. 2-Methoxy-17beta-estradiol + UDP-glucuronate <=> 2-Methoxy-estradiol-17beta 3-glucuronide + UDP (R04354, EC 2.4.1.17). Catalysed by glucuronosyltransferase: UGT1A1, 106554926.
Estriol <=> 16alpha-Hydroxyestrone. Estriol + NAD+ <=> 16alpha-Hydroxyestrone + NADH + H+ (R04681, EC 1.1.1.62). Catalysed by 17beta-estradiol 17-dehydrogenase / very-long-chain 3-oxoacyl-CoA reductase: HSD17B12; 17beta-estradiol 17-dehydrogenase / all-trans-retinol dehydrogenase (NAD+) / 3alpha(17beta)-hydroxysteroid dehydrogenase (NAD+): HSD17B6.
Estriol <=> 16alpha-Hydroxyestrone. Estriol + NADP+ <=> 16alpha-Hydroxyestrone + NADPH + H+ (R04682, EC 1.1.1.62). Catalysed by 17beta-estradiol 17-dehydrogenase / very-long-chain 3-oxoacyl-CoA reductase: HSD17B12; 17beta-estradiol 17-dehydrogenase / all-trans-retinol dehydrogenase (NAD+) / 3alpha(17beta)-hydroxysteroid dehydrogenase (NAD+): HSD17B6.
Estriol => 16-Glucuronide-estriol. UDP-glucuronate + Estriol <=> UDP + 16-Glucuronide-estriol (R04683, EC 2.4.1.17). Catalysed by glucuronosyltransferase: UGT1A1, 106554926.
Estradiol-17beta => 2-Hydroxyestradiol. Estradiol-17beta + H+ + Oxygen + NADPH <=> 2-Hydroxyestradiol + NADP+ + H2O (R03090, EC 1.14.14.1). Catalysed by cytochrome P450 family 1 subfamily B1: CYP1B1.
Estradiol-17beta => Estradiol-17beta 3-glucuronide. Estradiol-17beta + UDP-glucuronate <=> Estradiol-17beta 3-glucuronide + UDP (R03091, EC 2.4.1.17). Catalysed by glucuronosyltransferase: UGT1A1, 106554926.
Testosterone => Testosterone glucuronide. Testosterone + UDP-glucuronate <=> Testosterone glucuronide + UDP (R02502, EC 2.4.1.17). Catalysed by glucuronosyltransferase: UGT1A1, 106554926.
Dehydroepiandrosterone <=> 16alpha-Hydroxydehydroepiandrosterone. Dehydroepiandrosterone + H+ + Oxygen + NADPH <=> 16alpha-Hydroxydehydroepiandrosterone + NADP+ + H2O (R03408, EC 1.14.14.1). Catalysed by cytochrome P450 family 2 subfamily C: 106538299.
16alpha-Hydroxydehydroepiandrosterone => 16alpha-Hydroxyandrost-4-ene-3,17-dione. 16alpha-Hydroxyandrost-4-ene-3,17-dione + H+ + NADH <=> 16alpha-Hydroxydehydroepiandrosterone + NAD+ (R04678, EC 1.1.1.145, 5.3.3.1). Catalysed by 3beta-hydroxy-Delta5-steroid dehydrogenase / steroid Delta-isomerase: 106542700.
Dehydroepiandrosterone => 7alpha-Hydroxydehydroepiandrosterone. Dehydroepiandrosterone + Oxygen + [Reduced NADPH---hemoprotein reductase] <=> 7alpha-Hydroxydehydroepiandrosterone + [Oxidized NADPH---hemoprotein reductase] + H2O (R08961, EC 1.14.14.23). Catalysed by cholesterol 7alpha-monooxygenase: CYP7A1 (106556732).
Aldosterone => 11beta,21-Dihydroxy-3,20-oxo-5beta-pregnan-18-al. 11beta,21-Dihydroxy-3,20-oxo-5beta-pregnan-18-al + NADP+ <=> Aldosterone + NADPH + H+ (R03713, EC 1.3.1.3). Catalysed by 3-oxo-5-beta-steroid 4-dehydrogenase: AKR1D1.
Cortisone => 17alpha,21-Dihydroxy-5beta-pregnane-3,11,20-trione. 17alpha,21-Dihydroxy-5beta-pregnane-3,11,20-trione + NADP+ <=> Cortisone + NADPH + H+ (R02893, EC 1.3.1.3). Catalysed by 3-oxo-5-beta-steroid 4-dehydrogenase: AKR1D1.
Tetrahydrocorticosterone => 3alpha,21-Dihydroxy-5beta-pregnane-11,20-dione. Tetrahydrocorticosterone + NADP+ <=> 3alpha,21-Dihydroxy-5beta-pregnane-11,20-dione + NADPH + H+ (R04840, EC 1.1.1.146). Catalysed by corticosteroid 11-beta-dehydrogenase isozyme 1: HSD11B1.

Other genes on the map
DHRS11 (106539066): 17beta-estradiol 17-dehydrogenase / 3beta-hydroxysteroid 3-dehydrogenase [K22970; EC 1.1.1.62, 1.1.1.270]

Modules complete in this genome
Steroid hormone biosynthesis, cholesterol => pregnenolone => progesterone (M00107)
C19-Steroid hormone biosynthesis (androgen backdoor pathway), pregnenolone => androsterone => dihydrotestosterone (M00977)
C19-Steroid hormone biosynthesis, pregnenolone => testosterone => dihydrotestosterone (M00976)
